Pentose phosphate pathway in Hungatella hathewayi WAL-18680

Class: Carbohydrate degradation. Proteins placed by automatic annotation (unreviewed entries).

Sub-pathway: D-glyceraldehyde 3-phosphate and beta-D-fructose 6-phosphate from D-ribose 5-phosphate and D-xylulose 5-phosphate (non-oxidative stage)
Step 2 of 3: transaldolase (EC 2.2.1.2). Genes: tal (HMPREF9473_00358, G5IA18)
  D-sedoheptulose 7-phosphate + D-glyceraldehyde 3-phosphate = D-erythrose 4-phosphate + beta-D-fructose 6-phosphate [RHEA:17053]
